hormone metabolism > gibberelin > signal transduction
Physcomitrium patens, MapMan bin assignment (MapMan 3, cosmoss V1.6)

Identifier: 17.6.2
Parent bin: hormone metabolism > gibberelin

Genes assigned to this bin (5):
- Pp1s12_244V6.1
- Pp1s456_4V6.1
- Pp1s175_16V6.1
- Pp1s346_18V6.2
- Pp1s346_18V6.1
